IMP biosynthesis via de novo pathway in Streptomyces chromofuscus

Class: Purine metabolism. Proteins placed by automatic annotation (unreviewed entries).

Sub-pathway: IMP from 5-formamido-1-(5-phospho-D-ribosyl)imidazole-4-carboxamide
Step 1 of 1: IMP cyclohydrolase (EC 3.5.4.10); phosphoribosylaminoimidazolecarboxamide formyltransferase (EC 2.1.2.3). Genes: purH (IPT68_22060, A0A7M2T3N6)
  IMP + H2O = 5-formamido-1-(5-phospho-D-ribosyl)imidazole-4-carboxamide [RHEA:18445]
  (6R)-10-formyltetrahydrofolate + 5-amino-1-(5-phospho-beta-D-ribosyl)imidazole-4-carboxamide = 5-formamido-1-(5-phospho-D-ribosyl)imidazole-4-carboxamide + (6S)-5,6,7,8-tetrahydrofolate [RHEA:22192]

Sub-pathway: N(1)-(5-phospho-D-ribosyl)glycinamide from 5-phospho-alpha-D-ribose 1-diphosphate
Step 1 of 2: amidophosphoribosyltransferase (EC 2.4.2.14). Genes: purF (IPT68_17525, A0A7M2SZ90)
  5-phospho-beta-D-ribosylamine + L-glutamate + diphosphate = 5-phospho-alpha-D-ribose 1-diphosphate + L-glutamine + H2O [RHEA:14905]
Step 2 of 2: phosphoribosylamine--glycine ligase (EC 6.3.4.13). Genes: purD (IPT68_17610, A0A7M2SZJ9)
  5-phospho-beta-D-ribosylamine + glycine + ATP = N(1)-(5-phospho-beta-D-ribosyl)glycinamide + ADP + phosphate + H(+) [RHEA:17453]

Sub-pathway: N(2)-formyl-N(1)-(5-phospho-D-ribosyl)glycinamide from N(1)-(5-phospho-D-ribosyl)glycinamide (10-formyl THF route)
Step 1 of 1: phosphoribosylglycinamide formyltransferase 1 (EC 2.1.2.2). Genes: purN (IPT68_22055, A0A7M2T2M6)
  N(1)-(5-phospho-beta-D-ribosyl)glycinamide + (6R)-10-formyltetrahydrofolate = N(2)-formyl-N(1)-(5-phospho-beta-D-ribosyl)glycinamide + (6S)-5,6,7,8-tetrahydrofolate + H(+) [RHEA:15053]

Sub-pathway: 5-amino-1-(5-phospho-D-ribosyl)imidazole from N(2)-formyl-N(1)-(5-phospho-D-ribosyl)glycinamide
Step 1 of 2: phosphoribosylformylglycinamidine synthase (EC 6.3.5.3). Genes: purS (IPT68_17550, A0A7M2T1F7), purL (IPT68_17540, A0A7M2T1J8)
  N(2)-formyl-N(1)-(5-phospho-beta-D-ribosyl)glycinamide + L-glutamine + ATP + H2O = 2-formamido-N(1)-(5-O-phospho-beta-D-ribosyl)acetamidine + L-glutamate + ADP + phosphate + H(+) [RHEA:17129]
Step 1 of 2: phosphoribosylformylglycinamidine synthase (EC 6.3.5.3); glutaminase (EC 3.5.1.2). Genes: purQ (IPT68_17545, A0A7M2SZZ8)
  N(2)-formyl-N(1)-(5-phospho-beta-D-ribosyl)glycinamide + L-glutamine + ATP + H2O = 2-formamido-N(1)-(5-O-phospho-beta-D-ribosyl)acetamidine + L-glutamate + ADP + phosphate + H(+) [RHEA:17129]
  L-glutamine + H2O = L-glutamate + NH4(+) [RHEA:15889]
Step 2 of 2: phosphoribosylformylglycinamidine cyclo-ligase (EC 6.3.3.1). Genes: purM (IPT68_17520, A0A7M2T0N7)
  2-formamido-N(1)-(5-O-phospho-beta-D-ribosyl)acetamidine + ATP = 5-amino-1-(5-phospho-beta-D-ribosyl)imidazole + ADP + phosphate + H(+) [RHEA:23032]

Sub-pathway: 5-amino-1-(5-phospho-D-ribosyl)imidazole-4-carboxylate from 5-amino-1-(5-phospho-D-ribosyl)imidazole (N5-CAIR route)
Step 1 of 2: 5-(carboxyamino)imidazole ribonucleotide synthase (EC 6.3.4.18). Genes: purK (IPT68_14800, A0A7M2TFU7)
  5-amino-1-(5-phospho-beta-D-ribosyl)imidazole + hydrogencarbonate + ATP = 5-carboxyamino-1-(5-phospho-D-ribosyl)imidazole + ADP + phosphate + 2 H(+) [RHEA:19317]
Step 2 of 2: 5-(carboxyamino)imidazole ribonucleotide mutase (EC 5.4.99.18). Genes: purE (IPT68_14795, A0A7M2TH24)
  5-carboxyamino-1-(5-phospho-D-ribosyl)imidazole + H(+) = 5-amino-1-(5-phospho-D-ribosyl)imidazole-4-carboxylate [RHEA:13193]

Sub-pathway: 5-amino-1-(5-phospho-D-ribosyl)imidazole-4-carboxamide from 5-amino-1-(5-phospho-D-ribosyl)imidazole-4-carboxylate
Step 1 of 2: phosphoribosylaminoimidazolesuccinocarboxamide synthase (EC 6.3.2.6). Genes: purC (IPT68_17595, A0A7M2SZA1)
  5-amino-1-(5-phospho-D-ribosyl)imidazole-4-carboxylate + L-aspartate + ATP = (2S)-2-[5-amino-1-(5-phospho-beta-D-ribosyl)imidazole-4-carboxamido]succinate + ADP + phosphate + 2 H(+) [RHEA:22628]
Step 2 of 2: adenylosuccinate lyase (EC 4.3.2.2). Genes: IPT68_05445 (A0A7M2T9K3)
  N(6)-(1,2-dicarboxyethyl)-AMP = fumarate + AMP [RHEA:16853]
  (2S)-2-[5-amino-1-(5-phospho-beta-D-ribosyl)imidazole-4-carboxamido]succinate = 5-amino-1-(5-phospho-beta-D-ribosyl)imidazole-4-carboxamide + fumarate [RHEA:23920]

Sub-pathway: formate from 10-formyl-5,6,7,8-tetrahydrofolate
Step 1 of 1: formyltetrahydrofolate deformylase (EC 3.5.1.10). Genes: purU (IPT68_16140, A0A7M2TH40)
  (6R)-10-formyltetrahydrofolate + H2O = (6S)-5,6,7,8-tetrahydrofolate + formate + H(+) [RHEA:19833]
